D-erythroascorbate biosynthesis in Arthrobotrys flagrans

Class: Cofactor biosynthesis. Proteins placed by automatic annotation (unreviewed entries).

Sub-pathway: dehydro-D-arabinono-1,4-lactone from D-arabinose
Step 2 of 2: D-arabinono-1,4-lactone oxidase (EC 1.1.3.37). Genes: DFL_002056 (A0A437A9F0)
  D-arabinono-1,4-lactone + O2 = dehydro-D-arabinono-1,4-lactone + H2O2 + H(+) [RHEA:23756]
